Organism: Olea europaea
Source: MapMan bin assignment (PLAZA 5.0)

Genes assigned to this bin (1):
- Oeu037764.1

MapMan bin: Photosynthesis > photophosphorylation > ATP synthase complex > assembly > assembly factor (BFA3)
Identifier: 1.1.9.3.3
Parent bin: Photosynthesis > photophosphorylation > ATP synthase complex > assembly
